# External stimuli response > salinity

Organism: Sorghum bicolor
Source: MapMan bin assignment (PLAZA 5.0)

External stimuli response > salinity > SOS (Salt Overly Sensitive) signalling pathway (9):
- LOC110429921 (pyridoxal kinase)
- LOC110433843 (calcineurin B-like protein 9)
- LOC8058887 (fasciclin-like arabinogalactan protein 4)
- LOC8061055 (calcineurin B-like protein 4)
- LOC8065267 (sodium/hydrogen exchanger 8)
- LOC8072549 (fasciclin-like arabinogalactan protein 4)
- LOC8074979 (CBL-interacting protein kinase 8)
- LOC8081639 (calcineurin B-like protein 7)
- LOC8082266 (CBL-interacting protein kinase 24)

External stimuli response > salinity > gibberellin-abscisic acid signalling pathways crosstalk (3):
LOC8055355, LOC8062929, LOC8063756

Identifier: 26.6
Parent bin: External stimuli response
Child terms with annotated genes: External stimuli response > salinity > SOS (Salt Overly Sensitive) signalling pathway (9); External stimuli response > salinity > gibberellin-abscisic acid signalling pathways crosstalk (3)
